Organism: Eragrostis curvula
Source: MapMan bin assignment (PLAZA 5.0)

E1 (7):
EJB05_07002, EJB05_10404, EJB05_29968, EJB05_30037, EJB05_30071, EJB05_30131, EJB05_56928

E2 (18):
EJB05_00056, EJB05_04116, EJB05_05192, EJB05_06910, EJB05_08012, EJB05_15144, EJB05_16439, EJB05_17473, EJB05_17481, EJB05_22150, EJB05_31111, EJB05_36529, EJB05_36542, EJB05_41833, EJB05_41834, EJB05_42561, EJB05_42583, EJB05_45872

E3 activities (337):
EJB05_35092, EJB05_32576, EJB05_32891, EJB05_54640, EJB05_23521, EJB05_46879, EJB05_43161, EJB05_07996, EJB05_33579, EJB05_39477, EJB05_26486, EJB05_26705, EJB05_46599, EJB05_52989, EJB05_40158, EJB05_06311, EJB05_43963, EJB05_58035, EJB05_19592, EJB05_42122, EJB05_25988, EJB05_45529, EJB05_40379, EJB05_41774, EJB05_52149,
EJB05_50079, EJB05_47697, EJB05_07590, EJB05_43029, EJB05_21252, EJB05_19998, EJB05_52028, EJB05_19514, EJB05_07847, EJB05_21222, EJB05_48100, EJB05_50192, EJB05_12713, EJB05_05595, EJB05_20000, EJB05_48833, EJB05_40196, EJB05_43498, EJB05_47585, EJB05_53501, EJB05_38954, EJB05_35063, EJB05_16864, EJB05_19184, EJB05_31389,
EJB05_48831, EJB05_25032, EJB05_18196, EJB05_40885, EJB05_50187, EJB05_25569, EJB05_36286, EJB05_34191, EJB05_43022, EJB05_32984, EJB05_56436, EJB05_45522, EJB05_03162, EJB05_53205, EJB05_55931, EJB05_42457, EJB05_37849, EJB05_54698, EJB05_55333, EJB05_20109, EJB05_37243, EJB05_19883, EJB05_39465, EJB05_18869, EJB05_25260,
EJB05_08466, EJB05_31814, EJB05_43740, EJB05_44813, EJB05_04149, EJB05_20377, EJB05_25365, EJB05_51332, EJB05_07873, EJB05_55872, EJB05_37848, EJB05_21485, EJB05_57684, EJB05_29859, EJB05_56814, EJB05_25061, EJB05_39484, EJB05_25994, EJB05_08617, EJB05_31841, EJB05_43028, EJB05_06588, EJB05_11244, EJB05_01890, EJB05_32575,
EJB05_19062, EJB05_48528, EJB05_42997, EJB05_34376, EJB05_37799, EJB05_09947, EJB05_25070, EJB05_05203, EJB05_00632, EJB05_43882, EJB05_19569, EJB05_12418, EJB05_23969, EJB05_34190, EJB05_19844, EJB05_43021, EJB05_46542, EJB05_50087, EJB05_42090, EJB05_33406, EJB05_41954, EJB05_10700, EJB05_19586, EJB05_21247, EJB05_51577,
EJB05_21146, EJB05_25074, EJB05_42089, EJB05_50544, EJB05_43162, EJB05_42274, EJB05_37592, EJB05_55210, EJB05_47710, EJB05_39485, EJB05_11159, EJB05_24148, EJB05_19069, EJB05_10176, EJB05_21656, EJB05_17516, EJB05_41517, EJB05_33477, EJB05_25989, EJB05_19111, EJB05_35894, EJB05_51363, EJB05_54895, EJB05_30833, EJB05_18207,
EJB05_39650, EJB05_47766, EJB05_57114, EJB05_53562, EJB05_03175, EJB05_33255, EJB05_34523, EJB05_07161, EJB05_38985, EJB05_47798, EJB05_26958, EJB05_18644, EJB05_21147, EJB05_19948, EJB05_30551, EJB05_47704, EJB05_23194, EJB05_57031, EJB05_52145, EJB05_16257, EJB05_47767, EJB05_30082, EJB05_12810, EJB05_19499, EJB05_21277,
EJB05_47786, EJB05_19587, EJB05_18917, EJB05_23670, EJB05_48400, EJB05_42091, EJB05_50077, EJB05_25063, EJB05_18818, EJB05_42125, EJB05_30547, EJB05_51715, EJB05_07179, EJB05_55321, EJB05_33774, EJB05_17341, EJB05_22142, EJB05_32577, EJB05_10726, EJB05_42093, EJB05_32574, EJB05_44082, EJB05_05597, EJB05_26961, EJB05_30816,
EJB05_05149, EJB05_46564, EJB05_31815, EJB05_47973, EJB05_43674, EJB05_08877, EJB05_37806, EJB05_02261, EJB05_19965, EJB05_21662, EJB05_39471, EJB05_41134, EJB05_20369, EJB05_25587, EJB05_30153, EJB05_30868, EJB05_19997, EJB05_18053, EJB05_39478, EJB05_06140, EJB05_56726, EJB05_02626, EJB05_30430, EJB05_02638, EJB05_27251,
EJB05_19686, EJB05_55311, EJB05_08162, EJB05_43969, EJB05_40939, EJB05_54648, EJB05_29477, EJB05_14942, EJB05_31173, EJB05_03875, EJB05_18589, EJB05_47949, EJB05_11215, EJB05_19544, EJB05_39472, EJB05_48832, EJB05_25049, EJB05_46791, EJB05_01841, EJB05_35064, EJB05_39647, EJB05_02005, EJB05_35422, EJB05_32769, EJB05_38078,
EJB05_21225, EJB05_36512, EJB05_47744, EJB05_43512, EJB05_30080, EJB05_13104, EJB05_10172, EJB05_47413, EJB05_33085, EJB05_43405, EJB05_21119, EJB05_41141, EJB05_42814, EJB05_37728, EJB05_37206, EJB05_02268, EJB05_10805, EJB05_42101, EJB05_51466, EJB05_12953, EJB05_18016, EJB05_21908, EJB05_56781, EJB05_43970, EJB05_52780,
EJB05_30256, EJB05_50081, EJB05_00955, EJB05_31837, EJB05_31813, EJB05_47752, EJB05_25068, EJB05_29937, EJB05_00060, EJB05_42903, EJB05_39901, EJB05_21251, EJB05_23869, EJB05_35306, EJB05_44544, EJB05_25055, EJB05_20014, EJB05_51229, EJB05_18059, EJB05_57983, EJB05_31856, EJB05_33445, EJB05_42102, EJB05_18130, EJB05_55269,
EJB05_50018, EJB05_39923, EJB05_54699, EJB05_21159, EJB05_12574, EJB05_41132, EJB05_03057, EJB05_39459, EJB05_18927, EJB05_36584, EJB05_33603, EJB05_32776, EJB05_35093, EJB05_45253, EJB05_00102, EJB05_30177, EJB05_25064, EJB05_33961, EJB05_48644, EJB05_32793, EJB05_47951, EJB05_10226, EJB05_30079, EJB05_34423, EJB05_07301,
EJB05_36722, EJB05_25043, EJB05_39487, EJB05_25073, EJB05_42095, EJB05_07995, EJB05_25047, EJB05_21158, EJB05_54638, EJB05_06552, EJB05_25998, EJB05_39473

Polyubiquitination (21):
EJB05_03057 EJB05_04898 EJB05_06311 EJB05_09947 EJB05_16257 EJB05_18016 EJB05_18708 EJB05_18869 EJB05_18927 EJB05_24172 EJB05_24181 EJB05_26486 EJB05_35875 EJB05_40248 EJB05_41517 EJB05_42479 EJB05_43963 EJB05_44082 EJB05_48528 EJB05_56123 EJB05_56781

Receptor regulatory (4):
EJB05_01251, EJB05_05428, EJB05_07215, EJB05_45956

MapMan bin: Protein homeostasis > ubiquitin-proteasome system > ubiquitin-fold protein conjugation > ubiquitin conjugation (ubiquitylation)
Identifier: 19.2.2.1
Parent bin: Protein homeostasis > ubiquitin-proteasome system > ubiquitin-fold protein conjugation
Child terms with annotated genes: Protein homeostasis > ubiquitin-proteasome system > ubiquitin-fold protein conjugation > ubiquitin conjugation (ubiquitylation) > ubiquitin-activating E1 protein (UBA) (7); Protein homeostasis > ubiquitin-proteasome system > ubiquitin-fold protein conjugation > ubiquitin conjugation (ubiquitylation) > ubiquitin-conjugating E2 protein (UBC) (18); Protein homeostasis > ubiquitin-proteasome system > ubiquitin-fold protein conjugation > ubiquitin conjugation (ubiquitylation) > ubiquitin-ligase E3 activities (337); Protein homeostasis > ubiquitin-proteasome system > ubiquitin-fold protein conjugation > ubiquitin conjugation (ubiquitylation) > polyubiquitination (21); Protein homeostasis > ubiquitin-proteasome system > ubiquitin-fold protein conjugation > ubiquitin conjugation (ubiquitylation) > ubiquitin receptor regulatory protein (DA1) (4)
